AGORA2 Facklamia hominis ACS 120 V Sch10: Nucleotide interconversion
Organism: Facklamia hominis ACS 120 V Sch10
51 reactions and 27 genes.

- 2,3-cyclic UMP(1-) + H2O -> 3-UMP(2-) + H+ in the cytosol. 2,3-Cyclic UMP 3-nucleotidohydrolase (EC 3.1.4.16), encoded by HMPREF9260_RS04325 or HMPREF9260_RS07160. MetaNetX MNXR34.
- 2,3-Cyclic CMP + H2O -> 3-cmp + H+ in the cytosol. 2,3-Cyclic CMP 3-nucleotidohydrolase (EC 3.1.4.16), encoded by HMPREF9260_RS04325 or HMPREF9260_RS07160. MetaNetX MNXR35.
- 2,3-Cyclic AMP + H2O -> 3-AMP(2-) + H+ in the cytosol. 2,3-Cyclic AMP 3-nucleotidohydrolase (EC 3.1.4.16), encoded by HMPREF9260_RS07160 or HMPREF9260_RS04325. MetaNetX MNXR36.
- 2,3-Cyclic GMP + H2O -> 3-GMP + H+ in the cytosol. 2,3-Cyclic GMP 3-nucleotidohydrolase (EC 3.1.4.16), encoded by HMPREF9260_RS07160 or HMPREF9260_RS04325. MetaNetX MNXR37.
- AMP + ATP <-> 2 ADP in the cytosol. Adenylate Kinase (EC 2.7.4.3), encoded by HMPREF9260_RS07325. Rhea 12976; KEGG R00127; MetaNetX MNXR95450.
- ADPribose + H2O -> AMP + 2 H+ + alpha-D-Ribose 5-phosphate in the cytosol. ADPribose Diphosphatase (EC 3.6.1.13), encoded by HMPREF9260_RS00510. MetaNetX MNXR95480.
- H2O + adenosine 3,5-bismonophosphate(4-) -> AMP + phosphate in the cytosol. 3, 5-Bisphosphate Nucleotidase (EC 3.1.3.7, 3.1.3.97), no gene assigned. Rhea 10043; KEGG R00188; MetaNetX MNXR96321.
- ATP + Cytidine -> ADP + CMP + H+ in the cytosol. ATPcytidine 5-Phosphotransferase (EC 2.7.1.213, 2.7.1.48), encoded by HMPREF9260_RS00670. Rhea 24677; KEGG R00513; MetaNetX MNXR97041.
- Cytidine + GTP -> CMP + GDP + H+ in the cytosol. cytidine kinase (GTP) (EC 2.7.1.213, 2.7.1.48), encoded by HMPREF9260_RS00670. Rhea 28165; KEGG R00517; MetaNetX MNXR97042.
- Cytidine + ITP(3-) -> CMP + H+ + IDP(3-) in the cytosol. ITPcytidine 5-phosphotransferase (EC 2.7.4.14), encoded by HMPREF9260_RS01120. MetaNetX MNXR73711.
- ATP + CMP <-> ADP + CDP in the cytosol. Cytidylate Kinase (CMP) (EC 2.7.4.14, 2.7.4.25), encoded by HMPREF9260_RS01120. Rhea 11603; KEGG R00512; MetaNetX MNXR97047.
- ATP + CDP <-> ADP + CTP in the cytosol. Nucleoside-Diphosphate Kinase (ATP:CDP) (EC 2.7.4.6), no gene assigned. Rhea 25240; KEGG R00570; MetaNetX MNXR101936.
- CTP + Reduced thioredoxin -> dCTP + H2O + Oxidized thioredoxin in the cytosol. ribonucleoside-triphosphate reductase (CTP) (EC 1.17.4.2), encoded by HMPREF9260_RS08760. KEGG R02022; MetaNetX MNXR104076.
- CDP + Reduced thioredoxin -> dCDP + H2O + Oxidized thioredoxin in the cytosol. Ribonucleoside-Diphosphate Reductase (CDP) (EC 1.17.4.1), encoded by HMPREF9260_RS08475 and HMPREF9260_RS08485 and HMPREF9260_RS08480. KEGG R02024; MetaNetX MNXR104064.
- ATP + dCMP <-> ADP + dCDP in the cytosol. Cytidylate Kinase (dCMP) (EC 2.7.4.13, 2.7.4.14, 2.7.4.25), encoded by HMPREF9260_RS01120 or HMPREF9260_RS01120. Rhea 25097; KEGG R01665; MetaNetX MNXR97053.
- ATP + dGMP <-> ADP + dGDP in the cytosol. Deoxyguanylate Kinase (dGMP:ATP) (EC 2.7.4.12, 2.7.4.13, 2.7.4.8), encoded by HMPREF9260_RS00875. Rhea 12700; KEGG R02090; MetaNetX MNXR97320.
- ATP + Deoxyuridine -> ADP + dUMP + H+ in the cytosol. Deoxyuridine Kinase (ATP:Deoxyuridine) (EC 2.7.1.145, 2.7.1.21), encoded by HMPREF9260_RS00360. Rhea 28209; KEGG R02099; MetaNetX MNXR97817.
- dUMP + 5,10-Methylenetetrahydrofolate -> 7,8-Dihydrofolate + dTMP in the cytosol. Thymidylate Synthase (EC 2.1.1.45), encoded by HMPREF9260_RS01285. KEGG R02101; MetaNetX MNXR104889.
- ATP + dTMP -> ADP + dTDP in the cytosol. DTMP Kinase (EC 2.7.4.12, 2.7.4.13, 2.7.4.9), encoded by HMPREF9260_RS08615. Rhea 13520; KEGG R02094; MetaNetX MNXR97804.
- ATP + dTDP <-> ADP + dTTP in the cytosol. Nucleoside-Diphosphate Kinase (ATP:dTDP) (EC 2.7.4.6), no gene assigned. Rhea 27685; KEGG R02093; MetaNetX MNXR101937.
- ATP + dUMP <-> ADP + dUDP in the cytosol. ATP:dUMP Phosphotransferase (EC 3.2.1.18), encoded by HMPREF9260_RS01915. MetaNetX MNXR70065.
- Deoxyuridine + phosphate <-> 2-Deoxy-D-ribose 1-phosphate + uracil in the cytosol. Deoxyuridine Phosphorylase (EC 2.4.2.1, 2.4.2.2, 2.4.2.3, 2.4.2.4), encoded by (HMPREF9260_RS01085 or HMPREF9260_RS01765) or HMPREF9260_RS07035. Rhea 22827; KEGG R02484; MetaNetX MNXR97818.
- H2O + Inosine -> Hypoxanthine + D-ribose in the cytosol. Inosine hydrolase (EC 3.2.2.8), encoded by HMPREF9260_RS02765. MetaNetX MNXR69281.
- ATP + UDP <-> ADP + UTP in the cytosol. Nucleoside-Diphosphate Kinase (ATP:UDP) (EC 2.7.4.6), no gene assigned. Rhea 25101; KEGG R00156; MetaNetX MNXR101935.
- Cytidine + UTP -> CMP + H+ + UDP in the cytosol. UTPcytidine 5-phosphotransferase (EC 2.7.1.48), encoded by HMPREF9260_RS00670. MetaNetX MNXR73672.
- Reduced thioredoxin + UTP -> dUTP + H2O + Oxidized thioredoxin in the cytosol. ribonucleoside-triphosphate reductase (UTP) (EC 1.17.4.2), encoded by HMPREF9260_RS08760. KEGG R02023; MetaNetX MNXR104079.
- dAMP(2-) + H2O -> 2-deoxyadenosine + phosphate in the cytosol. 5-Nucleotidase (dAMP) (EC 3.1.3.5, 3.1.3.89), encoded by HMPREF9260_RS04280 or HMPREF9260_RS07120. Rhea 29374; KEGG R02088; MetaNetX MNXR102036.
- AMP + H2O -> Adenosine + phosphate in the cytosol. 5-Nucleotidase (AMP) (EC 3.1.3.5), encoded by HMPREF9260_RS04280 or HMPREF9260_RS07120. Rhea 29378; KEGG R00183; MetaNetX MNXR102037.
- Adenosine + phosphate <-> Adenine + alpha-D-Ribose 1-phosphate in the cytosol. Purine-Nucleoside Phosphorylase (Adenosine) (EC 2.4.2.1), encoded by HMPREF9260_RS01085 or HMPREF9260_RS01765. Rhea 27645; KEGG R01561; MetaNetX MNXR103343.
- phosphate + xanthosine <-> alpha-D-Ribose 1-phosphate + Xanthine in the cytosol. Purine-Nucleoside Phosphorylase (Xanthosine) (EC 2.4.2.-, 2.4.2.1), encoded by HMPREF9260_RS01085 or HMPREF9260_RS01765. Rhea 27641; KEGG R02297; MetaNetX MNXR103349.
- dGMP + H2O -> Deoxyguanosine + phosphate in the cytosol. 5-Nucleotidase (dGMP) (EC 3.1.3.5, 3.1.3.89), encoded by HMPREF9260_RS04280 or HMPREF9260_RS07120. Rhea 29382; KEGG R01968; MetaNetX MNXR102038.
- GTP + H2O -> GDP + H+ + phosphate in the cytosol. nucleoside-triphosphatase (GTP) (EC 3.6.1.15, 3.6.1.5, 3.6.5.1), encoded by HMPREF9260_RS00910.
- ADP + Reduced thioredoxin -> dADP + H2O + Oxidized thioredoxin in the cytosol. Ribonucleoside-Diphosphate Reductase (ADP) (EC 1.17.4.1), encoded by HMPREF9260_RS08480 and HMPREF9260_RS08485 and HMPREF9260_RS08475. KEGG R02017; MetaNetX MNXR104060.
- dATP + GMP <-> dADP + GDP in the cytosol. guanylate kinase (GMPdATP) (EC 2.7.4.8), encoded by HMPREF9260_RS00875. MetaNetX MNXR69139.
- ATP + dAMP(2-) <-> ADP + dADP in the cytosol. ATP:AMP Phosphotransferase Ec:2.7.4.11, encoded by HMPREF9260_RS07325. MetaNetX MNXR68634.
- GDP + Reduced thioredoxin -> dGDP + H2O + Oxidized thioredoxin in the cytosol. Ribonucleoside-Diphosphate Reductase (GDP) (EC 1.17.4.1), encoded by (HMPREF9260_RS08475 and HMPREF9260_RS08485 and HMPREF9260_RS08480) or HMPREF9260_RS02970. KEGG R02019; MetaNetX MNXR104062.
- Reduced thioredoxin + UDP -> dUDP + H2O + Oxidized thioredoxin in the cytosol. Ribonucleoside-Diphosphate Reductase (UDP) (EC 1.17.4.1), encoded by HMPREF9260_RS08480 and HMPREF9260_RS08485 and HMPREF9260_RS08475. KEGG R02018; MetaNetX MNXR104066.
- ATP + Reduced thioredoxin -> dATP + H2O + Oxidized thioredoxin in the cytosol. ribonucleoside-triphosphate reductase (ATP) (EC 1.17.4.2), encoded by HMPREF9260_RS08760. KEGG R02014; MetaNetX MNXR104070.
- GTP + Reduced thioredoxin -> dGTP + H2O + Oxidized thioredoxin in the cytosol. ribonucleoside-triphosphate reductase (GTP) (EC 1.17.4.2), encoded by HMPREF9260_RS08760. KEGG R02020; MetaNetX MNXR104073.
- dGTP + H2O -> Deoxyguanosine + triphosphate(5-) in the cytosol. Nucleoside triphosphate tripolyhydrolase (EC 3.1.5.1), encoded by HMPREF9260_RS08720. MetaNetX MNXR69563.
- AMP + triphosphate(5-) <-> ADP + Diphosphate in the cytosol. adenylate kinase (Inorganic triphosphate) (EC 2.7.4.3), encoded by HMPREF9260_RS07325. MetaNetX MNXR480.
- ATP + Thymidine -> ADP + dTMP + H+ in the cytosol. Thymidine Kinase (ATP:Thymidine) (EC 2.7.1.145, 2.7.1.21), encoded by HMPREF9260_RS00360. KEGG R01567; MetaNetX MNXR104885.
- ATP + UMP <-> ADP + UDP in the cytosol. UMP Kinase (EC 2.7.4.14, 2.7.4.22, 2.7.4.4), encoded by HMPREF9260_RS01915. KEGG R00158; MetaNetX MNXR105118.
- ATP + GMP <-> ADP + GDP in the cytosol. Guanylate Kinase (GMP:ATP) (EC 2.7.4.8), encoded by HMPREF9260_RS00875. Rhea 20783; KEGG R00332; MetaNetX MNXR100144.
- GMP + 2 H+ + NADPH -> IMP + NADP+ + Ammonium in the cytosol. GMP Reductase (EC 1.7.1.7), encoded by HMPREF9260_RS01440. Rhea 17188; KEGG R01134; MetaNetX MNXR100382.
- H2O + IMP + NAD+ -> H+ + NADH + Xanthosine 5-phosphate in the cytosol. IMP Dehydrogenase (EC 1.1.1.205), encoded by HMPREF9260_RS05550. Rhea 11711; KEGG R01130; MetaNetX MNXR100830.
- ATP + L-glutamine + H2O + Xanthosine 5-phosphate -> AMP + L-glutamate + GMP + 2 H+ + Diphosphate in the cytosol. GMP Synthase (EC 6.3.5.2), encoded by HMPREF9260_RS07005. Rhea 11683; KEGG R01231; MetaNetX MNXR100384.
- GMP + H2O -> Guanosine + phosphate in the cytosol. 5-Nucleotidase (GMP) (EC 3.1.3.5), encoded by HMPREF9260_RS04280 or HMPREF9260_RS07120. Rhea 27717; KEGG R01227; MetaNetX MNXR100381.
- Guanosine + H2O -> Guanine + D-ribose in the cytosol. Guanosine ribohydrolase (EC 3.2.2.1), encoded by HMPREF9260_RS02765. MetaNetX MNXR69180.
- H2O + Xanthosine 5-phosphate -> phosphate + xanthosine in the cytosol. 5-Nucleotidase (XMP) (EC 3.1.3.5), encoded by HMPREF9260_RS04280 or HMPREF9260_RS07120. Rhea 28533; KEGG R02719; MetaNetX MNXR102029.
- H2O + xanthosine -> D-ribose + Xanthine in the cytosol. Xanthosine hydrolase (EC 3.2.2.8), encoded by HMPREF9260_RS02765. MetaNetX MNXR70077.